Solute transport > carrier-mediated transport > BART superfamily > BASS family > small solute transporter (BASS)
Petunia axillaris, MapMan bin assignment (PLAZA 5.0)

Identifier: 24.2.5.1.2
Parent bin: Solute transport > carrier-mediated transport > BART superfamily > BASS family

Genes assigned to this bin (1):
- Peaxi162Scf00235g10011
